Chromatin organisation > post-translational histone modification > histone deacetylation > HD1 histone deacetylase family
Chara braunii, MapMan bin assignment (PLAZA 5.0)

Identifier: 12.3.2.1
Parent bin: Chromatin organisation > post-translational histone modification > histone deacetylation
Child terms with annotated genes: Chromatin organisation > post-translational histone modification > histone deacetylation > HD1 histone deacetylase family > class-I histone deacetylase activities (7); Chromatin organisation > post-translational histone modification > histone deacetylation > HD1 histone deacetylase family > class-II histone deacetylase (2); Chromatin organisation > post-translational histone modification > histone deacetylation > HD1 histone deacetylase family > class-III histone deacetylase (1)

Chromatin organisation > post-translational histone modification > histone deacetylation > HD1 histone deacetylase family > class-I histone deacetylase activities (7):
CBR_g28514, CBR_g31431, CBR_g32362, CBR_g4404, CBR_g46221, CBR_g49682, CBR_g645

Chromatin organisation > post-translational histone modification > histone deacetylation > HD1 histone deacetylase family > class-II histone deacetylase (2):
CBR_g34011, CBR_g20016

Chromatin organisation > post-translational histone modification > histone deacetylation > HD1 histone deacetylase family > class-III histone deacetylase (1):
CBR_g50289
